A KEGG organism pathway
Organism: Dendroctonus ponderosae (mountain pine beetle) (Eukaryotes > Animals > Insects > Coleoptera)
Derived from the reference map by orthology, which does not show that the pathway is active here.

Interactions and regulation (reference wiring, genes placed by orthology):
  Key: -> activation, -| inhibition, => induced expression, =| repressed expression, --- binding, -+- dissociation, ..> indirect effect, -/- lost interaction, ... state change.
  babo phosphorylates Smox
  the complex of EndoA/EndoB + Cbl --- Egfr/109532932 [FGFR2]/109536874 [FGFR2]
  the complex of lqf + Eps-15 --- Egfr/109532932 [FGFR2]/109536874 [FGFR2]
  Cbl group (Cbl, Nedd4, Traf6, elgi, Su(dx), 109545226 [SMURF]) ubiquitinates Egfr/109532932 [FGFR2]/109536874 [FGFR2]
  Vps45 --- 109536399 [RBSN]
  109536399 [RBSN] --- Past1/109534765 [EHD1]
  Past1/109534765 [EHD1] --- Rip11
  Rip11 --- Rab11
  Vps60 --- Vps4/109536259 [VPS4]
  Vps4/109536259 [VPS4] --- Vta1
  109542482 [CHMP7] --- shrb
  shrb --- ALiX
  Chmp1 --- the complex of Vps4/109536259 [VPS4] + Vta1; Vps2/CHMP2B
  Hrs --- Stam
  Mvb12 --- ALiX

Genes:
  Arf51F (109540974): ADP-ribosylation factor 6 [K07941]
  PIP5K59B (109532741): phosphatidylinositol 4-phosphate 5-kinase type-1 alpha isoform X13 [K00889; EC 2.7.1.68]
  109544965: phospholipase D2 isoform X1 [K01115; EC 3.1.4.4]
  109541504: dynamin isoform X2 [K01528; EC 3.6.5.5]
  109545932: dynamin isoform X1 [K01528; EC 3.6.5.5]
  Chc (109542945): clathrin heavy chain isoform X1 [K04646]
  AP-2alpha (109541063): AP-2 complex subunit alpha isoform X1 [K11824]
  AP-2mu (109546654): AP-2 complex subunit mu [K11826]
  AP-2sigma (109545026): AP-2 complex subunit sigma [K11827]
  babo (109542240): TGF-beta receptor type-1 isoform X1 [K04674; EC 2.7.11.30]
  109540017: zinc finger FYVE domain-containing protein 9 [K04679]
  Smox (109536357): mothers against decapentaplegic homolog 3 [K23605]
  Egfr (109536124): epidermal growth factor receptor [K04361; EC 2.7.10.1]
  109532932: fibroblast growth factor receptor homolog 1 [K05093; EC 2.7.10.1]
  109536874: fibroblast growth factor receptor homolog 1 isoform X1 [K05093; EC 2.7.10.1]
  Cbl (109541931): E3 ubiquitin-protein ligase CBL-B isoform X1 [K04707; EC 2.3.2.27]
  EndoA (109537903): endophilin-A isoform X4 [K11247]
  EndoB (109537342): endophilin-B1 [K11248]
  109535605: myc box-dependent-interacting protein 1 isoform X1 [K12562]
  lqf (109536928): epsin-2 isoform X3 [K12471]
  Eps-15 (109543515): epidermal growth factor receptor substrate 15-like 1 isoform X3 [K12472]
  109546172: protein spartin isoform X1 [K19366]
  Nedd4 (109536310): E3 ubiquitin-protein ligase Nedd-4 isoform X1 [K10591; EC 2.3.2.26]
  Traf6 (109541363): TNF receptor-associated factor 6 [K03175; EC 2.3.2.27]
  elgi (109537690): E3 ubiquitin-protein ligase NRDP1 [K11981; EC 2.3.2.27]
  109545226: E3 ubiquitin-protein ligase SMURF2 isoform X1 [K04678; EC 2.3.2.26]
  Su(dx) (109538604): E3 ubiquitin-protein ligase Su(dx) [K05633; EC 2.3.2.26]
  Dab (109542624): protein disabled isoform X1 [K12475]
  Gprk1 (109537817): G protein-coupled receptor kinase 1 [K00910; EC 2.7.11.15]
  Gprk2 (109545471): G protein-coupled receptor kinase 2 isoform X1 [K08291; EC 2.7.11.16]
  krz (109533812): beta-arrestin-1 isoform X3 [K04439]
  109546277: arrestin, lateral eye [K04439]
  109540772: neural Wiskott-Aldrich syndrome protein [K23612]
  Arp2 (109543293): actin-related protein 2 isoform X1 [K17260]
  109540302: actin-related protein 3 [K18584]
  125505262: actin-related protein 3 [K18584]
  Arpc1 (109544263): actin-related protein 2/3 complex subunit 1A-B [K05757]
  Arpc2 (109544567): probable actin-related protein 2/3 complex subunit 2 [K05758]
  Arpc3A (109533287): actin-related protein 2/3 complex subunit 3 [K05756]
  Arpc4 (109537105): actin-related protein 2/3 complex subunit 4 [K05755]
  109538565: actin-related protein 2/3 complex subunit 5-C [K05754]
  125505298: actin-related protein 2/3 complex subunit 5-C-like [K05754]
  109533106: heat shock 70 kDa protein isoform X1 [K03283]
  109533801: heat shock 70 kDa protein isoform X1 [K03283]
  109534002: heat shock 70 kDa protein II isoform X2 [K03283]
  109538058: heat shock protein 70 A1 [K03283]
  109538059: heat shock protein 68 [K03283]
  109538062: heat shock protein 70 A1 [K03283]
  Hsc70-4 (109538125): heat shock 70 kDa protein cognate 4 [K03283]
  109539387: heat shock 70 kDa protein cognate 4 [K03283]
  109541556: heat shock protein 68 [K03283]
  109545368: heat shock protein 68 [K03283]
  109546256: heat shock 70 kDa protein cognate 2 [K03283]
  SWIP (109540903): WASH complex subunit 4 isoform X1 [K18465]
  Strump (109534365): WASH complex subunit 5 [K18464]
  109540542: WASH complex subunit 1 [K18461]
  CCDC53 (109535353): WASH complex subunit 3 [K18463]
  cpa (109535079): F-actin-capping protein subunit alpha [K10364]
  cpb (109544657): F-actin-capping protein subunit beta [K10365]
  Vps29 (109537010): vacuolar protein sorting-associated protein 29 [K18467]
  Vps26 (109546650): vacuolar protein sorting-associated protein 26B-like isoform X1 [K18466]
  Vps35 (109532734): vacuolar protein sorting-associated protein 35 isoform X1 [K18468]
  Snx3 (109534203): sorting nexin-12 [K17918]
  109534197: STAM-binding protein-like [K11866; EC 3.4.19.12]
  109536348: STAM-binding protein-like [K11866; EC 3.4.19.12]
  Rab7 (109540004): ras-related protein rab7 [K07897; EC 3.6.5.2]
  Hrs (109544450): hepatocyte growth factor-regulated tyrosine kinase substrate [K12182]
  Stam (109536060): signal transducing adapter molecule 1 isoform X1 [K04705]
  TSG101 (109542960): tumor susceptibility gene 101 protein [K12183]
  Mvb12 (109541441): multivesicular body subunit 12B [K12186]
  Vps28 (109534138): vacuolar protein sorting-associated protein 28 homolog [K12184]
  Vsp37A (109533140): vacuolar protein sorting-associated protein 37A [K12185]
  Vps37B (109544242): vacuolar protein sorting-associated protein 37B [K12185]
  lsn (109538148): vacuolar-sorting protein SNF8 [K12188]
  Vps36 (109546352): vacuolar protein-sorting-associated protein 36 [K12190]
  Vps25 (109542683): vacuolar protein-sorting-associated protein 25 [K12189]
  Vps20 (109544530): charged multivesicular body protein 6 [K12195]
  shrb (109538603): charged multivesicular body protein 4b [K12194]
  109534892: charged multivesicular body protein 3 [K12193]
  125502843: charged multivesicular body protein 3-like [K12193]
  Vps2 (109538465): charged multivesicular body protein 2a [K12191]
  CHMP2B (109537810): charged multivesicular body protein 2b-B [K12192]
  109542482: charged multivesicular body protein 7 [K15053]
  109536259: suppressor protein of bem1/bed5 double mutants [K12196]
  Vps4 (109543278): vacuolar protein sorting-associated protein 4 [K12196]
  Vta1 (109537513): vacuolar protein sorting-associated protein VTA1 homolog [K12199]
  Chmp1 (109534715): charged multivesicular body protein 1b [K12197]
  Vps60 (109539270): charged multivesicular body protein 5 [K12198]
  109534237: IST1 homolog isoform X1 [K19476]
  ALiX (109541373): programmed cell death 6-interacting protein [K12200]
  109539268: maspardin [K19367]
  Snx1 (109540446): sorting nexin-2 [K17917]
  Snx6 (109541394): sorting nexin-6 isoform X1 [K17920]
  Src64B (109541750): tyrosine-protein kinase Src64B [K05704; EC 2.7.10.2]
  109544337: ras-like GTP-binding protein Rho1 [K04513]
  Rho1 (125502764): ras-like GTP-binding protein Rho1 [K04513]
  Rab5 (109538641): ras-related protein Rab-5B [K07888]
  Rbpn-5 (109536606): rab GTPase-binding effector protein 1 isoform X1 [K12480]
  109536399: rabenosyn-5 [K12481]
  109532965: RUN and FYVE domain-containing protein 2 isoform X1 [K12482]
  109534765: EH domain-containing protein 3 [K12483]
  Past1 (109540924): EH domain-containing protein 3 isoform X1 [K12483]
  Vps45 (109543304): vacuolar protein sorting-associated protein 45 [K12479]
  109540699: sorting nexin-4 [K17919]
  Rab10 (109539353): ras-related protein Rab-10 [K07903]
  Rab8 (109545177): ras-related protein Rab-8A isoform X1 [K07901]
  Rab35 (109540059): ras-related protein Rab-35 isoform X1 [K07876]
  Rab11 (109539801): ras-related protein Rab-11A [K07904]
  Rip11 (109537897): rab11 family-interacting protein 1 isoform X1 [K12484]
  Khc (109539544): kinesin heavy chain isoform X1 [K10396; EC 5.6.1.3]
  nuf (109542274): rab11 family-interacting protein 4B isoform X1 [K12485]
  109539593: partitioning defective 3 homolog isoform X1 [K04237]
  109544330: partitioning defective 6 homolog beta [K06093]
  125502303: partitioning defective 6 homolog beta-like [K06093]
  125502741: partitioning defective 6 homolog beta-like [K06093]
  aPKC (109539242): atypical protein kinase

Name of this pathway: Endocytosis - Dendroctonus ponderosae (mountain pine beetle)
KEGG pathway dpa04144
Class: Cellular Processes > Transport and catabolism

Endocytosis is a mechanism for cells to remove ligands, nutrients, and plasma membrane (PM) proteins, and lipids from the cell surface, bringing them into the cell interior. Transmembrane proteins entering through clathrin-dependent endocytosis (CDE) have sequences in their cytoplasmic domains that bind to the APs (adaptor-related protein complexes) and enable their rapid removal from the PM. In addition to APs and clathrin, there are numerous accessory proteins including dynamin. Depending on the various proteins that enter the endosome membrane, these cargoes are sorted to distinct destinations. Some cargoes, such as nutrient receptors, are recycled back to the PM. Ubiquitylated membrane proteins, such as activated growth-factor receptors, are sorted into intraluminal vesicles and eventually end up in the lysosome lumen via multivesicular endosomes (MVEs). There are distinct mechanisms of clathrin-independent endocytosis (CIE) depending upon the cargo and the cell type.
